# Mevalonic Aciduria (SMP0125643)

Organism: Homo sapiens
Category: Metabolite Pathway / Disease

## Description
Mevalonic aciduria, also called MVA, is an extremely rare inherited inborn error of metabolism (IEM) and an autosomal recessive disorder caused by a defective mevalonate kinase gene. It is manifested by high levels of mevalonic acid in the urine and other body fluids. Approximately 30 patients with mevalonic aciduria (MVA) have been reported worldwide. MVA is classified as a disorder of branched-chain organic acid metabolism because the substrate for the reaction with mevalonate kinase, HMG-CoA, is a product of leucine catabolism. Mevalonate kinase is an enzyme that plays a critical role in the synthesis of cholesterol, ubiquinone for the electron transport chain, and dolichol for the synthesis of the oligosaccharides for glycoproteins. MVA is also considered a disorder of cholesterol metabolism and isoprenoid biosynthesis. Affected individuals have short stature, psychomotor retardation, progressive cerebellar ataxia, febrile crises, hepatosplenomegaly, lymphadenopathy, arthralgia, and skin rashes. Individuals also exhibit dysmorphic features and progressive visual impairment. Life expectancy with individuals with MVA is relatively short and death may occur from infancy to late childhood. MVA is one of two types of mevalonate kinase deficiency. MVA is the most severe type while the less severe type is called hyperimmunoglobulinemia D syndrome (HIDS).

## Proteins
Acetyl-CoA acetyltransferase, cytosolic (ACAT2, Q9BWD1); Hydroxymethylglutaryl-CoA synthase, mitochondrial (HMGCS2, P54868); Mevalonate kinase (MVK, Q03426); Phosphomevalonate kinase (PMVK, Q15126); Diphosphomevalonate decarboxylase (MVD, P53602); Isopentenyl-diphosphate Delta-isomerase 1 (IDI1, Q13907); Farnesyl pyrophosphate synthase (FDPS, P14324); Geranylgeranyl pyrophosphate synthase (GGPS1, O95749); Squalene synthase (FDFT1, P37268); Squalene monooxygenase (SQLE, Q14534); Lanosterol synthase (LSS, P48449); Delta(24)-sterol reductase (DHCR24, Q15392); Lanosterol 14-alpha demethylase (CYP51A1, Q16850); Delta(14)-sterol reductase (TM7SF2, O76062); Methylsterol monooxygenase 1 (MSMO1, Q15800); Sterol-4-alpha-carboxylate 3-dehydrogenase, decarboxylating (NSDHL, Q15738); 3-keto-steroid reductase (HSD17B7, P56937); 3-beta-hydroxysteroid-Delta(8),Delta(7)-isomerase (EBP, Q15125); Lathosterol oxidase (SC5D, O75845); 3-Hydroxy-3-methylglutaryl-coenzyme A reductase (HMGCR, P04035); Sterol O-acyltransferase 1 (SOAT1, P35610); Lysosomal acid lipase/cholesteryl ester hydrolase (LIPA, P38571)

## Compounds and other labels in the diagram
(R)-5-Diphosphomevalonic acid; (S)-2,3-Epoxysqualene; 24,25-Dihydrolanosterol; 3-Hydroxy-3-methylglutaryl-CoA; 3-Keto-4-methylzymosterol; 4,4-Dimethyl-5a-cholesta-8,24-dien-3-b-ol; 4,4-Dimethyl-5a-cholesta-8-en-3b-ol; 4,4-Dimethylcholesta-8,14,24-trienol; 4a-Methylzymosterol; 4a-Methylzymosterol-4-carboxylic acid; 5a-Cholest-8-en-3b-ol; 5a-Cholesta-7,24-dien-3b-ol; 7-Dehydrocholesterol; 7-Dehydrodesmosterol; 8-Dehydrocholesterol; Acetoacetyl-CoA; Acetyl-CoA; Adenosine diphosphate; Adenosine triphosphate; Bile Acid ; Carbon dioxide; Cholesterol; Cholesterol Ester; Coenzyme A; Desmosterol; Dimethylallylpyrophosphate; FAD; Farnesyl pyrophosphate; Fatty acid; Formic acid; Geranyl-PP; HMG-CoA; Isopentenyl pyrophosphate; Lanosterol; Lathosterol; Magnesium; Mevalonic acid; Mevalonic acid-5P; NADP; NADPH; Oxygen; Phosphate; Pyrophosphate; Pyruvate; Squalene; Vitamin D3; Water; Zymosterol intermediate 2

## Reactions among these elements
1. 7-Dehydrodesmosterol + NADPH <=> 7-Dehydrocholesterol + NADP; catalyst: Delta(24)-sterol reductase (DHCR24)
2. 7-Dehydrocholesterol + NADPH => Cholesterol + NADP; catalyst: 3-beta-hydroxysteroid-Delta(8),Delta(7)-isomerase (EBP)
3. Cholesterol + NADP <=> Desmosterol + Hydrogen Ion + NADPH; catalyst: Delta(24)-sterol reductase (DHCR24)
4. Desmosterol + NADP => Cholesterol + Hydrogen Ion + NADPH; catalyst: Delta(24)-sterol reductase (DHCR24)
5. Cholesterol + Fatty acid => Cholesterol Ester + Water; catalyst: Sterol O-acyltransferase 1 (SOAT1), Lysosomal acid lipase/cholesteryl ester hydrolase (LIPA)
6. 7-Dehydrocholesterol => Vitamin D3
7. 7-Dehydrocholesterol => 8-Dehydrocholesterol
8. 2 Acetyl-CoA <=> Acetoacetyl-CoA + Coenzyme A; catalyst: Acetyl-CoA acetyltransferase, cytosolic (ACAT2)
9. Acetyl-CoA + Acetoacetyl-CoA + Water => 3-Hydroxy-3-methylglutaryl-CoA + Coenzyme A; catalyst: Hydroxymethylglutaryl-CoA synthase, mitochondrial (HMGCS2)
10. 3-Hydroxy-3-methylglutaryl-CoA + NADPH => Mevalonic acid + NADP + Coenzyme A; catalyst: 3-Hydroxy-3-methylglutaryl-coenzyme A reductase (HMGCR), 3-hydroxy-3-methylglutaryl-coenzyme A reductase
11. Mevalonic acid + Adenosine triphosphate => Mevalonic acid-5P + Adenosine diphosphate; catalyst: Mevalonate kinase (MVK)
12. Adenosine triphosphate + Mevalonic acid-5P => Adenosine diphosphate + (R)-5-Diphosphomevalonic acid; catalyst: Phosphomevalonate kinase (PMVK)
13. Adenosine triphosphate + (R)-5-Diphosphomevalonic acid => Adenosine diphosphate + Phosphate + Isopentenyl pyrophosphate + Carbon dioxide; catalyst: Diphosphomevalonate decarboxylase (MVD)
14. Isopentenyl pyrophosphate <=> Dimethylallylpyrophosphate; catalyst: Isopentenyl-diphosphate Delta-isomerase 1 (IDI1)
15. Dimethylallylpyrophosphate + Isopentenyl pyrophosphate => Geranyl-PP + Pyrophosphate; catalyst: Farnesyl pyrophosphate synthase (FDPS), Geranylgeranyl pyrophosphate synthase (GGPS1)
16. Geranyl-PP + Isopentenyl pyrophosphate => Farnesyl pyrophosphate + Pyrophosphate; catalyst: Farnesyl pyrophosphate synthase (FDPS), Geranylgeranyl pyrophosphate synthase (GGPS1)
17. 2 Farnesyl pyrophosphate + NADPH => Squalene + NADP + 2 Pyrophosphate; catalyst: Squalene synthase (FDFT1), squalene synthase
18. Squalene + Oxygen + NADPH => (S)-2,3-Epoxysqualene + Water + NADP; catalyst: Squalene monooxygenase (SQLE), squalene monooxygenase
19. (S)-2,3-Epoxysqualene => Lanosterol; catalyst: Lanosterol synthase (LSS)
20. Lanosterol + NADPH <=> 24,25-Dihydrolanosterol + NADP; catalyst: Delta(24)-sterol reductase (DHCR24)
21. Lanosterol + 3 Oxygen + 3 NADPH => 4,4-Dimethylcholesta-8,14,24-trienol + Formic acid + 3 NADP + 4 Water; catalyst: Lanosterol 14-alpha demethylase (CYP51A1)
22. 4,4-Dimethylcholesta-8,14,24-trienol + NADPH => 4,4-Dimethyl-5a-cholesta-8,24-dien-3-b-ol + NADP; catalyst: Delta(14)-sterol reductase (TM7SF2)
23. 4,4-Dimethyl-5a-cholesta-8,24-dien-3-b-ol + NADPH => 4,4-Dimethyl-5a-cholesta-8-en-3b-ol + NADP; catalyst: Delta(24)-sterol reductase (DHCR24)
24. 4,4-Dimethyl-5a-cholesta-8,24-dien-3-b-ol + 3 NADPH + 3 Oxygen => 4a-Methylzymosterol-4-carboxylic acid + 3 NADP + 4 Water; catalyst: Methylsterol monooxygenase 1 (MSMO1)
25. 4a-Methylzymosterol-4-carboxylic acid + NADP => 3-Keto-4-methylzymosterol + NADPH + Carbon dioxide; catalyst: Sterol-4-alpha-carboxylate 3-dehydrogenase, decarboxylating (NSDHL)
26. 3-Keto-4-methylzymosterol + NADPH => 4a-Methylzymosterol + NADP; catalyst: 3-keto-steroid reductase (HSD17B7)
27. 4a-Methylzymosterol => Zymosterol intermediate 2
28. Zymosterol intermediate 2 => 5a-Cholesta-7,24-dien-3b-ol; catalyst: 3-beta-hydroxysteroid-Delta(8),Delta(7)-isomerase (EBP)
29. 5a-Cholesta-7,24-dien-3b-ol + NADPH <=> Lathosterol + NADP; catalyst: Delta(24)-sterol reductase (DHCR24)
30. Lathosterol => 5a-Cholest-8-en-3b-ol; catalyst: 3-beta-hydroxysteroid-Delta(8),Delta(7)-isomerase (EBP)
31. Lathosterol + NADPH + Oxygen <=> 7-Dehydrocholesterol + NADP + 2 Water; catalyst: Lathosterol oxidase (SC5D)
32. Zymosterol intermediate 2 + NADPH => 5a-Cholest-8-en-3b-ol + NADP; catalyst: Delta(24)-sterol reductase (DHCR24)
33. 3-Keto-4-methylzymosterol + NADP => 4a-Methylzymosterol + NADPH + Hydrogen Ion; catalyst: 3-keto-steroid reductase (HSD17B7)
34. Isopentenyl pyrophosphate => Geranyl-PP; catalyst: Farnesyl pyrophosphate synthase (FDPS)
35. Acetoacetyl-CoA => 3-Hydroxy-3-methylglutaryl-CoA; catalyst: Hydroxymethylglutaryl-CoA synthase, mitochondrial (HMGCS2)
36. 2 Acetyl-CoA <=> Acetoacetyl-CoA; catalyst: Acetyl-CoA acetyltransferase, cytosolic (ACAT2)

## References
PMID 16722536, PMID 7911016, PMID 14702039, PMID 14574404, PMID 11313768, PMID 14730012